Organism: Zoysia japonica ssp. nagirizaki
Source: MapMan bin assignment (PLAZA 5.0)

Genes assigned to this bin (2):
- Zjn_sc00003.1.g02470.1.am.mkhc
- Zjn_sc00002.1.g03700.1.sm.mkhc

MapMan bin: Cellular respiration > oxidative phosphorylation > NADH dehydrogenase complex > non-core modules > alpha subcomplex > component NDUFA5
Identifier: 2.4.1.4.1.4
Parent bin: Cellular respiration > oxidative phosphorylation > NADH dehydrogenase complex > non-core modules > alpha subcomplex
